Dimethylallyl diphosphate biosynthesis in Vescimonas fastidiosa

Class: Isoprenoid biosynthesis. Proteins placed by automatic annotation (unreviewed entries).

Sub-pathway: dimethylallyl diphosphate from (2E)-4-hydroxy-3-methylbutenyl diphosphate
Step 1 of 1: 4-hydroxy-3-methylbut-2-enyl diphosphate reductase (EC 1.17.7.4). Genes: ispH (MM35RIKEN_05280, A0A810PXB1)
  isopentenyl diphosphate + 2 oxidized [2Fe-2S]-[ferredoxin] + H2O = (2E)-4-hydroxy-3-methylbut-2-enyl diphosphate + 2 reduced [2Fe-2S]-[ferredoxin] + 2 H(+) [RHEA:24488]
  dimethylallyl diphosphate + 2 oxidized [2Fe-2S]-[ferredoxin] + H2O = (2E)-4-hydroxy-3-methylbut-2-enyl diphosphate + 2 reduced [2Fe-2S]-[ferredoxin] + 2 H(+) [RHEA:24825]
